Pathway: Styrene degradation - Sanguibacter sp. HDW7
KEGG pathway sanw00643
Organism: Sanguibacter sp. HDW7 (Prokaryotes > Bacteria > Actinomycetota > Sanguibacter)
Derived from the reference map by orthology, which does not show that the pathway is active here.
Class: Metabolism > Xenobiotics biodegradation and metabolism

Reactions:
Acrylamide => Acrylic acid. Acrylic acid + Ammonia <=> Acrylamide + H2O (R05551, EC 3.5.1.4). Catalysed by amidase: G7063_11020.
3-Vinylcatechol => 2-Hydroxy-6-oxoocta-2,4,7-trienoate. 3-Vinylcatechol + Oxygen <=> 2-Hydroxy-6-oxoocta-2,4,7-trienoate (R05404, EC 1.13.11.2). Catalysed by catechol 2,3-dioxygenase: G7063_00990.
2-Phenylacetamide => Phenylacetic acid. 2-Phenylacetamide + H2O <=> Phenylacetic acid + Ammonia (R02540, EC 3.5.1.4). Catalysed by amidase: G7063_11020.
